Trehalose biosynthesis in Salegentibacter flavus

Class: Glycan biosynthesis. Proteins placed by automatic annotation (unreviewed entries).

Member: trehalose-phosphatase (EC 3.1.3.12). Genes: SAMN05660413_00661 (A0A1I4YAK7)
  alpha,alpha-trehalose 6-phosphate + H2O = alpha,alpha-trehalose + phosphate [RHEA:23420]
